IMP biosynthesis via de novo pathway in Sulfitobacter guttiformis

Class: Purine metabolism. Proteins placed by automatic annotation (unreviewed entries).

Sub-pathway: IMP from 5-formamido-1-(5-phospho-D-ribosyl)imidazole-4-carboxamide
Step 1 of 1: IMP cyclohydrolase (EC 3.5.4.10); phosphoribosylaminoimidazolecarboxamide formyltransferase (EC 2.1.2.3). Genes: purH (C8N30_1932, A0A420DSM7)
  IMP + H2O = 5-formamido-1-(5-phospho-D-ribosyl)imidazole-4-carboxamide [RHEA:18445]
  (6R)-10-formyltetrahydrofolate + 5-amino-1-(5-phospho-beta-D-ribosyl)imidazole-4-carboxamide = 5-formamido-1-(5-phospho-D-ribosyl)imidazole-4-carboxamide + (6S)-5,6,7,8-tetrahydrofolate [RHEA:22192]

Sub-pathway: N(1)-(5-phospho-D-ribosyl)glycinamide from 5-phospho-alpha-D-ribose 1-diphosphate
Step 1 of 2: amidophosphoribosyltransferase (EC 2.4.2.14). Genes: purF (C8N30_0181, A0A420DMY4)
  5-phospho-beta-D-ribosylamine + L-glutamate + diphosphate = 5-phospho-alpha-D-ribose 1-diphosphate + L-glutamine + H2O [RHEA:14905]
Step 2 of 2: phosphoribosylamine--glycine ligase (EC 6.3.4.13). Genes: purD (C8N30_3568, A0A420DJM3)
  5-phospho-beta-D-ribosylamine + glycine + ATP = N(1)-(5-phospho-beta-D-ribosyl)glycinamide + ADP + phosphate + H(+) [RHEA:17453]

Sub-pathway: N(2)-formyl-N(1)-(5-phospho-D-ribosyl)glycinamide from N(1)-(5-phospho-D-ribosyl)glycinamide (10-formyl THF route)
Step 1 of 1: phosphoribosylglycinamide formyltransferase 1 (EC 2.1.2.2). Genes: purN (C8N30_2795, A0A420DHL1)
  N(1)-(5-phospho-beta-D-ribosyl)glycinamide + (6R)-10-formyltetrahydrofolate = N(2)-formyl-N(1)-(5-phospho-beta-D-ribosyl)glycinamide + (6S)-5,6,7,8-tetrahydrofolate + H(+) [RHEA:15053]

Sub-pathway: 5-amino-1-(5-phospho-D-ribosyl)imidazole from N(2)-formyl-N(1)-(5-phospho-D-ribosyl)glycinamide
Step 1 of 2: phosphoribosylformylglycinamidine synthase (EC 6.3.5.3). Genes: purS (C8N30_2804, A0A420DHK9), purL (C8N30_0160, A0A420DN04)
  N(2)-formyl-N(1)-(5-phospho-beta-D-ribosyl)glycinamide + L-glutamine + ATP + H2O = 2-formamido-N(1)-(5-O-phospho-beta-D-ribosyl)acetamidine + L-glutamate + ADP + phosphate + H(+) [RHEA:17129]
Step 1 of 2: phosphoribosylformylglycinamidine synthase (EC 6.3.5.3); glutaminase (EC 3.5.1.2). Genes: purQ (C8N30_2805, A0A420DHL9)
  N(2)-formyl-N(1)-(5-phospho-beta-D-ribosyl)glycinamide + L-glutamine + ATP + H2O = 2-formamido-N(1)-(5-O-phospho-beta-D-ribosyl)acetamidine + L-glutamate + ADP + phosphate + H(+) [RHEA:17129]
  L-glutamine + H2O = L-glutamate + NH4(+) [RHEA:15889]
Step 2 of 2: phosphoribosylformylglycinamidine cyclo-ligase (EC 6.3.3.1). Genes: purM (C8N30_2794, A0A420DHJ8)
  2-formamido-N(1)-(5-O-phospho-beta-D-ribosyl)acetamidine + ATP = 5-amino-1-(5-phospho-beta-D-ribosyl)imidazole + ADP + phosphate + H(+) [RHEA:23032]

Sub-pathway: 5-amino-1-(5-phospho-D-ribosyl)imidazole-4-carboxylate from 5-amino-1-(5-phospho-D-ribosyl)imidazole (N5-CAIR route)
Step 1 of 2: 5-(carboxyamino)imidazole ribonucleotide synthase (EC 6.3.4.18). Genes: purK (C8N30_0891, A0A420DQ96)
  5-amino-1-(5-phospho-beta-D-ribosyl)imidazole + hydrogencarbonate + ATP = 5-carboxyamino-1-(5-phospho-D-ribosyl)imidazole + ADP + phosphate + 2 H(+) [RHEA:19317]
Step 2 of 2: 5-(carboxyamino)imidazole ribonucleotide mutase (EC 5.4.99.18). Genes: purE (C8N30_0890, A0A420DQ34)
  5-carboxyamino-1-(5-phospho-D-ribosyl)imidazole + H(+) = 5-amino-1-(5-phospho-D-ribosyl)imidazole-4-carboxylate [RHEA:13193]

Sub-pathway: 5-amino-1-(5-phospho-D-ribosyl)imidazole-4-carboxamide from 5-amino-1-(5-phospho-D-ribosyl)imidazole-4-carboxylate
Step 1 of 2: phosphoribosylaminoimidazolesuccinocarboxamide synthase (EC 6.3.2.6). Genes: purC (C8N30_2803, A0A420DHL6)
  5-amino-1-(5-phospho-D-ribosyl)imidazole-4-carboxylate + L-aspartate + ATP = (2S)-2-[5-amino-1-(5-phospho-beta-D-ribosyl)imidazole-4-carboxamido]succinate + ADP + phosphate + 2 H(+) [RHEA:22628]
Step 2 of 2: adenylosuccinate lyase (EC 4.3.2.2). Genes: C8N30_3441 (A0A420DJ95)
  N(6)-(1,2-dicarboxyethyl)-AMP = fumarate + AMP [RHEA:16853]
  (2S)-2-[5-amino-1-(5-phospho-beta-D-ribosyl)imidazole-4-carboxamido]succinate = 5-amino-1-(5-phospho-beta-D-ribosyl)imidazole-4-carboxamide + fumarate [RHEA:23920]
